One subsystem of EMBL GEMs Prevotella pallens ATCC 700821, a genome-scale metabolic model of Prevotella pallens ATCC 700821: 3 reactions and 5 genes.
The model file names no subsystems; reactions are grouped by the subsystem or pathway that their identifiers have in BiGG, VMH, KEGG or MetaCyc, so a group may be only a fragment of its pathway.

reaction | equation | compartment | EC | gene rule | PMID
Acetate kinase | Acetate + ATP <=> Acetyl phosphate + ADP | cytosol | 2.7.2.15 | WP_006043800.1 | -
Phosphotransacetylase | Acetyl-CoA + Phosphate <=> Acetyl phosphate + CoA | cytosol | 2.3.1.8 | WP_006043801.1 or DX009_RS10005 | -
Pyruvate formate lyase | CoA + Pyruvate => Acetyl-CoA + Formate | cytosol | 2.3.1.54 | WP_006045732.1 or (WP_006045732.1 and WP_006045733.1) | -

Genes: WP_006043800.1, WP_006045732.1, WP_006045733.1, WP_006043801.1, DX009_RS10005

Subsystem: Pyruvate metabolism